A KEGG organism pathway
Organism: Anopheles marshallii (Eukaryotes > Animals > Insects > Diptera)
Derived from the reference map by orthology, which does not show that the pathway is active here.
Only part of this genome's gene assignments is listed here.

Reaction sequence 1 (genes listed for only part of it)
Step 1: L-Lysine => N6-(L-1,3-Dicarboxypropyl)-L-lysine. N6-(L-1,3-Dicarboxypropyl)-L-lysine + NADP+ + H2O <=> L-Lysine + 2-Oxoglutarate + NADPH + H+ (R00716, EC 1.5.1.8). Catalysed by alpha-aminoadipic semialdehyde synthase: LKRSDH (128710837).
Step 2: N6-(L-1,3-Dicarboxypropyl)-L-lysine <=> L-2-Aminoadipate 6-semialdehyde. N6-(L-1,3-Dicarboxypropyl)-L-lysine + NAD+ + H2O <=> L-Glutamate + L-2-Aminoadipate 6-semialdehyde + NADH + H+ (R02313, EC 1.5.1.9). Catalysed by alpha-aminoadipic semialdehyde synthase: LKRSDH.
Step 3: L-2-Aminoadipate 6-semialdehyde => L-2-Aminoadipate. L-2-Aminoadipate 6-semialdehyde + NAD+ + H2O <=> L-2-Aminoadipate + NADH + H+ (R03102, EC 1.2.1.31). Catalysed by aldehyde dehydrogenase family 7 member A1: Aldh7A1 (128707463). Alternatively: L-2-Aminoadipate 6-semialdehyde + NADP+ + H2O <=> L-2-Aminoadipate + NADPH + H+ (R03103, EC 1.2.1.31). Catalysed by aldehyde dehydrogenase family 7 member A1: Aldh7A1.
Step 4: L-2-Aminoadipate <=> 2-Oxoadipate. Reaction R01939.
Step 5: 2-Oxoadipate + Enzyme N6-(lipoyl)lysine => [Dihydrolipoyllysine-residue succinyltransferase] S-glutaryldihydrolipoyllysine. 2-Oxoadipate + Enzyme N6-(lipoyl)lysine <=> [Dihydrolipoyllysine-residue succinyltransferase] S-glutaryldihydrolipoyllysine + CO2 (R01940, EC 1.2.4.-). Catalysed by 2-oxoadipate dehydrogenase E1 component: 128708051. Alternatively: 2-Oxoadipate + Thiamin diphosphate <=> 4-Carboxy-1-hydroxybutyryl-ThPP + CO2 (R13166, EC 1.2.4.-). Catalysed by 2-oxoadipate dehydrogenase E1 component: 128708051. Then: 4-Carboxy-1-hydroxybutyryl-ThPP + Enzyme N6-(lipoyl)lysine <=> [Dihydrolipoyllysine-residue succinyltransferase] S-glutaryldihydrolipoyllysine + Thiamin diphosphate (R13167, EC 1.2.4.-). Catalysed by 2-oxoadipate dehydrogenase E1 component: 128708051.
Step 6: [Dihydrolipoyllysine-residue succinyltransferase] S-glutaryldihydrolipoyllysine => Glutaryl-CoA. Glutaryl-CoA + Enzyme N6-(dihydrolipoyl)lysine <=> CoA + [Dihydrolipoyllysine-residue succinyltransferase] S-glutaryldihydrolipoyllysine (R02571, EC 2.3.1.61). Catalysed by 2-oxoglutarate dehydrogenase E2 component (dihydrolipoamide succinyltransferase): 128719444.
* Alternative to steps 5-6: 2-Oxoadipate => Glutaryl-CoA. 2-Oxoadipate + CoA + NAD+ <=> Glutaryl-CoA + CO2 + NADH + H+ (R01933, EC 1.2.1.-). Catalysed by dihydrolipoyl dehydrogenase: 128708408; 2-oxoglutarate dehydrogenase E2 component (dihydrolipoamide succinyltransferase): 128719444; 2-oxoadipate dehydrogenase E1 component: 128708051.
Step 7: New starting compound: Enzyme N6-(dihydrolipoyl)lysine => Enzyme N6-(lipoyl)lysine. Enzyme N6-(dihydrolipoyl)lysine + NAD+ <=> Enzyme N6-(lipoyl)lysine + NADH + H+ (R07618, EC 1.8.1.4). Catalysed by dihydrolipoyl dehydrogenase: 128708408.
Step 8: From the product of step 6: Glutaryl-CoA => Crotonoyl-CoA. Glutaryl-CoA + Electron-transferring flavoprotein <=> Crotonoyl-CoA + Reduced electron-transferring flavoprotein + CO2 (R02488, EC 1.3.8.6). Catalysed by glutaryl-CoA dehydrogenase: 128713320.
Step 9: Crotonoyl-CoA => (S)-3-Hydroxybutanoyl-CoA. (S)-3-Hydroxybutanoyl-CoA <=> Crotonoyl-CoA + H2O (R03026, EC 4.2.1.17). Catalysed by enoyl-CoA hydratase: Echs1 (128719206); enoyl-CoA hydratase / long-chain 3-hydroxyacyl-CoA dehydrogenase: Mtpalpha (128711362).
Step 10: (S)-3-Hydroxybutanoyl-CoA <=> Acetoacetyl-CoA. Reaction R01975.

Further reactions
* Protein lysine => Procollagen 5-hydroxy-L-lysine. Protein lysine + 2-Oxoglutarate + Oxygen <=> Procollagen 5-hydroxy-L-lysine + Succinate + CO2 (R03376, EC 1.14.11.4). Catalysed by procollagen-lysine,2-oxoglutarate 5-dioxygenase, invertebrate: Plod (128708045).
* Procollagen 5-hydroxy-L-lysine => 5-(D-Galactosyloxy)-L-lysine-procollagen. UDP-alpha-D-galactose + Procollagen 5-hydroxy-L-lysine <=> UDP + 5-(D-Galactosyloxy)-L-lysine-procollagen (R03380, EC 2.4.1.50). Catalysed by collagen beta-1,O-galactosyltransferase: 128707118.
* L-Hydroxylysine => 5-Phosphooxy-L-lysine. GTP + L-Hydroxylysine <=> GDP + 5-Phosphooxy-L-lysine (R03378, EC 2.7.1.81). Catalysed by hydroxylysine kinase: 128708110.
* Protein lysine => Protein N6-methyl-L-lysine. Protein lysine + S-Adenosyl-L-methionine <=> Protein N6-methyl-L-lysine + S-Adenosyl-L-homocysteine (R03875, EC 2.1.1.354, 2.1.1.355, 2.1.1.356, 2.1.1.357, 2.1.1.360, 2.1.1.361, 2.1.1.367, 2.1.1.60). Catalysed by [histone H3]-lysine9 N-methyltransferase (ecotropic virus integration site 1 protein): 128711226; [histone H3]-lysine4 N-trimethyltransferase ASH1L: ash1 (128719722); [histone H3]-lysine4 N-trimethyltransferase MLL1: trx (128710292); [histone H3]-lysine9 N-trimethyltransferase EHMT: G9a (128719784); [histone H3]-lysine4 N-trimethyltransferase SETD1: Set1 (128719290); [histone H3]-lysine36 N-dimethyltransferase NSD2: NSD (128718146); [histone H3]-lysine4/36 N-trimethyltransferase SMYD: Smyd3 (128716268); [histone H3]-lysine79 N-trimethyltransferase: gpp (128717892); [histone H4]-lysine20 N-methyltransferase SETD8: Set8 (128708371); [histone H3]-lysine27 N-trimethyltransferase EZH2: E(z) (128715350); calmodulin-lysine N-methyltransferase: 128714371.
* Protein N6-methyl-L-lysine => Protein N6,N6-dimethyl-L-lysine. S-Adenosyl-L-methionine + Protein N6-methyl-L-lysine <=> S-Adenosyl-L-homocysteine + Protein N6,N6-dimethyl-L-lysine (R04866, EC 2.1.1.354, 2.1.1.355, 2.1.1.356, 2.1.1.357, 2.1.1.360, 2.1.1.362, 2.1.1.60). Catalysed by [histone H3]-lysine4 N-trimethyltransferase ASH1L: ash1; [histone H3]-lysine4 N-trimethyltransferase MLL1: trx; [histone H3]-lysine9 N-trimethyltransferase EHMT: G9a; [histone H3]-lysine4 N-trimethyltransferase SETD1: Set1; [histone H3]-lysine36 N-dimethyltransferase NSD2: NSD; [histone H3]-lysine4/36 N-trimethyltransferase SMYD: Smyd3; [histone H3]-lysine79 N-trimethyltransferase: gpp; [histone H4]-N-methyl-L-lysine20 N-methyltransferase: Hmt4-20 (128714840); [histone H3]-lysine27 N-trimethyltransferase EZH2: E(z); calmodulin-lysine N-methyltransferase: 128714371.
* Protein N6,N6-dimethyl-L-lysine => Protein N6,N6,N6-trimethyl-L-lysine. S-Adenosyl-L-methionine + Protein N6,N6-dimethyl-L-lysine <=> S-Adenosyl-L-homocysteine + Protein N6,N6,N6-trimethyl-L-lysine (R04867, EC 2.1.1.354, 2.1.1.355, 2.1.1.356, 2.1.1.360, 2.1.1.60). Catalysed by [histone H3]-lysine4 N-trimethyltransferase ASH1L: ash1; [histone H3]-lysine4 N-trimethyltransferase MLL1: trx; [histone H3]-lysine9 N-trimethyltransferase EHMT: G9a; [histone H3]-lysine4 N-trimethyltransferase SETD1: Set1; [histone H3]-lysine36 N-dimethyltransferase NSD2: NSD; [histone H3]-lysine4/36 N-trimethyltransferase SMYD: Smyd3; [histone H3]-lysine79 N-trimethyltransferase: gpp; [histone H3]-lysine27 N-trimethyltransferase EZH2: E(z); calmodulin-lysine N-methyltransferase: 128714371.
* 4-Trimethylammoniobutanal => 4-Trimethylammoniobutanoate. 4-Trimethylammoniobutanal + NAD+ + H2O <=> 4-Trimethylammoniobutanoate + NADH + H+ (R03283, EC 1.2.1.3). Catalysed by aldehyde dehydrogenase (NAD+): 128709348, 128715471; aldehyde dehydrogenase family 7 member A1: Aldh7A1.
* 4-Trimethylammoniobutanoate => Carnitine. 4-Trimethylammoniobutanoate + 2-Oxoglutarate + Oxygen <=> Carnitine + Succinate + CO2 (R02397, EC 1.14.11.1). Catalysed by gamma-butyrobetaine dioxygenase: 128711105.

The pathway described above: Lysine degradation - Anopheles marshallii
KEGG pathway amrs00310
Class: Metabolism > Amino acid metabolism
